A KEGG organism pathway
Organism: Phocoenobacter atlanticus (Prokaryotes > Bacteria > other Gammaproteobacteria > Phocoenobacter)
Derived from the reference map by orthology, which does not show that the pathway is active here.

Reaction sequence 1 (genes listed for only part of it)
(1) L-Aspartate => 4-Phospho-L-aspartate. ATP + L-Aspartate <=> ADP + 4-Phospho-L-aspartate (R00480, EC 2.7.2.4). Catalysed by aspartate kinase: lysC (KGI96_02855); bifunctional aspartokinase / homoserine dehydrogenase 1: thrA (KGI96_08025).
(2) 4-Phospho-L-aspartate => L-Aspartate 4-semialdehyde. L-Aspartate 4-semialdehyde + Orthophosphate + NADP+ <=> 4-Phospho-L-aspartate + NADPH + H+ (R02291, EC 1.2.1.11). Catalysed by aspartate-semialdehyde dehydrogenase: asd (KGI96_02490).
(3) L-Aspartate 4-semialdehyde <=> L-Homoserine. L-Homoserine + NAD+ <=> L-Aspartate 4-semialdehyde + NADH + H+ (R01773, EC 1.1.1.3). Catalysed by bifunctional aspartokinase / homoserine dehydrogenase 1: thrA. Alternatively: L-Homoserine + NADP+ <=> L-Aspartate 4-semialdehyde + NADPH + H+ (R01775, EC 1.1.1.3). Catalysed by bifunctional aspartokinase / homoserine dehydrogenase 1: thrA.
(4) L-Homoserine <=> O-Succinyl-L-homoserine. Reaction R01777. No gene is listed for this step.
(5) O-Succinyl-L-homoserine => L-Cystathionine. Reaction R03260. No gene is listed for this step.
(6) From the product of step 3: L-Homoserine => O-Phospho-L-homoserine. ATP + L-Homoserine <=> ADP + O-Phospho-L-homoserine (R01771, EC 2.7.1.39). Catalysed by homoserine kinase: thrB (KGI96_08020).
(7) O-Phospho-L-homoserine => L-Cystathionine. Reaction R13363. No gene is listed for this step.
(8) L-Cystathionine => L-Homocysteine. L-Cystathionine + H2O <=> L-Homocysteine + Ammonia + Pyruvate (R01286, EC 4.4.1.13). Catalysed by cysteine-S-conjugate beta-lyase: KGI96_10650; cysteine-S-conjugate beta-lyase: KGI96_10705.
(9) L-Homocysteine => L-Methionine. Reaction R00946 or R04405. No gene is listed for this step.

Reaction sequence 2 (genes listed for only part of it)
(1) L-Methionine => S-Adenosyl-L-methionine. Orthophosphate + Diphosphate + S-Adenosyl-L-methionine <=> ATP + L-Methionine + H2O (R00177, EC 2.5.1.6). Catalysed by S-adenosylmethionine synthetase: metK (KGI96_02070).
(2) S-Adenosyl-L-methionine => S-Adenosyl-L-homocysteine. S-Adenosyl-L-methionine + DNA cytosine <=> S-Adenosyl-L-homocysteine + 5-Methylcytosine in DNA (R04858, EC 2.1.1.37). Catalysed by DNA (cytosine-5)-methyltransferase 1: KGI96_04560.
(3) S-Adenosyl-L-homocysteine => L-Homocysteine. Reaction R00192. No gene is listed for this step.
(4) L-Serine + L-Homocysteine => L-Cystathionine. Reaction R01290. No gene is listed for this step.

Further reactions
- 5'-Methylthioadenosine => 5-Methylthio-D-ribose. 5'-Methylthioadenosine + H2O <=> Adenine + 5-Methylthio-D-ribose (R01401, EC 3.2.2.9). Catalysed by adenosylhomocysteine nucleosidase: mtnN (KGI96_08650).
- 5'-Methylthioadenosine => S-Methyl-5-thio-D-ribose 1-phosphate. 5'-Methylthioadenosine + Orthophosphate <=> Adenine + S-Methyl-5-thio-D-ribose 1-phosphate (R01402, EC 2.4.2.28). Catalysed by purine-nucleoside/S-methyl-5'-thioadenosine phosphorylase / adenosine deaminase: pgeF (KGI96_05425).
- S-Adenosyl-L-homocysteine => S-Ribosyl-L-homocysteine. S-Adenosyl-L-homocysteine + H2O <=> S-Ribosyl-L-homocysteine + Adenine (R00194, EC 3.2.2.9). Catalysed by adenosylhomocysteine nucleosidase: mtnN.
- O-Acetyl-L-serine + Hydrogen sulfide => L-Cysteine. O-Acetyl-L-serine + Hydrogen sulfide <=> L-Cysteine + Acetate (R00897, EC 2.5.1.47). Catalysed by cysteine synthase: cysK (KGI96_02115).
- 2-Oxobutanoate <=> (S)-2-Aminobutanoate. (S)-2-Aminobutanoate + 2-Oxoglutarate <=> 2-Oxobutanoate + L-Glutamate (R10991, EC 2.6.1.42). Catalysed by branched-chain amino acid aminotransferase: KGI96_03110.
- L-Cysteine <=> Pyruvate. L-Cysteine + H2O <=> Hydrogen sulfide + Pyruvate + Ammonia (R00782, EC 4.4.1.13). Catalysed by cysteine-S-conjugate beta-lyase: KGI96_10650; cysteine-S-conjugate beta-lyase: KGI96_10705.
- 3-Sulfino-L-alanine => 3-Sulfinylpyruvate. 3-Sulfino-L-alanine + 2-Oxoglutarate <=> 3-Sulfinylpyruvate + L-Glutamate (R02619, EC 2.6.1.1). Catalysed by aspartate aminotransferase: KGI96_04190.
- L-Cysteine <=> Mercaptopyruvate. L-Cysteine + 2-Oxoglutarate <=> Mercaptopyruvate + Glutamate (R00896, EC 2.6.1.1). Catalysed by aspartate aminotransferase: KGI96_04190.
- L-Cysteate <=> 3-Sulfopyruvate. L-Cysteate + 2-Oxoglutarate <=> 3-Sulfopyruvate + L-Glutamate (R02433, EC 2.6.1.1). Catalysed by aspartate aminotransferase: KGI96_04190.
- L-Cystine => Thiocysteine. L-Cystine + H2O <=> Pyruvate + Ammonia + Thiocysteine (R02408, EC 4.4.1.13). Catalysed by cysteine-S-conjugate beta-lyase: KGI96_10650; cysteine-S-conjugate beta-lyase: KGI96_10705.
- L-Serine => Dehydroalanine. L-Serine <=> Dehydroalanine + H2O (R00590, EC 4.3.1.17). Catalysed by L-serine dehydratase: KGI96_04085.
- O-Phospho-L-serine <=> 3-Phosphonooxypyruvate. O-Phospho-L-serine + 2-Oxoglutarate <=> 3-Phosphonooxypyruvate + L-Glutamate (R04173, EC 2.6.1.52). Catalysed by phosphoserine aminotransferase: serC (KGI96_04080).
- 3-Phosphonooxypyruvate <=> 3-Phospho-D-glycerate. 3-Phospho-D-glycerate + NAD+ <=> 3-Phosphonooxypyruvate + NADH + H+ (R01513, EC 1.1.1.95). Catalysed by D-3-phosphoglycerate dehydrogenase / 2-oxoglutarate reductase: serA (KGI96_10675).
- O-Phospho-L-serine => L-Cysteine. O-Phospho-L-serine + Hydrogen sulfide <=> L-Cysteine + Orthophosphate (R07274, EC 2.5.1.47). Catalysed by cysteine synthase: cysK.
- L-Methionine S-oxide => L-Methionine. L-Methionine + Thioredoxin disulfide + H2O <=> L-Methionine S-oxide + Thioredoxin (R02025, EC 1.8.4.14). Catalysed by L-methionine (R)-S-oxide reductase: KGI96_04195.
- (2R)-3-Sulfolactate <=> 3-Sulfopyruvate. (2R)-3-Sulfolactate + NAD+ <=> 3-Sulfopyruvate + NADH + H+ (R07136, EC 1.1.1.37). Catalysed by malate dehydrogenase: mdh (KGI96_06270).

Compounds on the reference map, across all species
S-Adenosyl-L-methionine; S-Adenosyl-L-homocysteine; Pyruvate; L-Alanine; L-Aspartate; Glutathione; Sulfate; L-Serine; L-Methionine; Sulfite; L-Cysteine; 2-Oxobutanoate; L-Homocysteine; 5'-Methylthioadenosine; 3-Phospho-D-glycerate; L-Homoserine; Hydrogen sulfide; Methanethiol; L-Aspartate 4-semialdehyde; L-Cystine; L-Cysteate; 3-Sulfino-L-alanine; D-Cysteine; Mercaptopyruvate; O-Acetyl-L-serine; O-Phospho-L-serine; O-Acetyl-L-homoserine; O-Succinyl-L-homoserine; S-Adenosylmethioninamine; 4-Methylthio-2-oxobutanoic acid; 1-Aminocyclopropane-1-carboxylate; L-Homocystine; Thiocysteine; Dehydroalanine; L-Cystathionine; (S)-2-Aminobutanoate; L-Methionine S-oxide; 4-Phospho-L-aspartate; 5-Methylthio-D-ribose; N-Formylmethionine; 3-Phosphonooxypyruvate; S-Inosyl-L-homocysteine; S-Ribosyl-L-homocysteine; S-Methyl-5-thio-D-ribose 1-phosphate; S-Methyl-5-thio-D-ribulose 1-phosphate; Nicotianamine; Aminoacyl-L-methionine; S-Glutathionyl-L-cysteine; 3-Sulfinylpyruvate; 3-Sulfopyruvate; 3-Mercaptolactate; S-Sulfo-L-cysteine; Ethylene; 3-(Methylthio)propanoate; Sulfur dioxide; 1-Deoxy-D-xylulose 5-phosphate; HSO3-; (S)-3-Sulfolactate; (2R)-3-Sulfolactate; 1,2-Dihydroxy-5-(methylthio)pent-1-en-3-one; 2,3-Diketo-5-methylthiopentyl-1-phosphate; 2-Hydroxy-3-keto-5-methylthiopentenyl-1-phosphate; N-Acyl-L-homoserine lactone; 5'-S-Methyl-5'-thioinosine; gamma-L-Glutamyl-L-2-aminobutyrate; Ophthalmate; S-Methyl-1-thio-D-xylulose 5-phosphate

The pathway described above: Cysteine and methionine metabolism - Phocoenobacter atlanticus
KEGG pathway patl00270
Class: Metabolism > Amino acid metabolism

Cysteine and methionine are sulfur-containing amino acids. Cysteine is synthesized from serine through different pathways in different organism groups. In bacteria and plants, cysteine is converted from serine (via acetylserine) by transfer of hydrogen sulfide. In animals, methionine-derived homocysteine is used as sulfur source and its condensation product with serine (cystathionine) is converted to cysteine. Cysteine is metabolized to pyruvate in multiple routes. Methionine is an essential amino acid, which animals cannot synthesize. In bacteria and plants, methionine is synthesized from aspartate. S-Adenosylmethionine (SAM), synthesized from methionine and ATP, is a methyl group donor in many important transfer reactions including DNA methylation for regulation of gene expression. SAM may also be used to regenerate methionine in the methionine salvage pathway.

Related pathways
- Glycolysis / Gluconeogenesis; Alanine, aspartate and glutamate metabolism; Glycine, serine and threonine metabolism; Valine, leucine and isoleucine biosynthesis; Taurine and hypotaurine metabolism; Glutathione metabolism; Pyruvate metabolism; Propanoate metabolism; Pantothenate and CoA biosynthesis; Terpenoid backbone biosynthesis; Sulfur metabolism
